Separation of Sister Chromatids

Organism: Mus musculus
Source: Reactome R-MMU-2467813; GO: mitotic sister chromatid separation (GO:0051306)

Inferred computationally, by protein orthology, from the curated human pathway; names of forms and residue numbers follow that pathway's proteins.

References, PMID: 10411507, 12070128, 12194817, 11509732, 11081627

Parent pathway: Mitotic Anaphase

Steps, following the curated links (steps without a link are placed after those that make their inputs):

1. Association of Securin with Cdc20:APC/C complex
Equation: CDC20:p-APC/C + PTTG1 → CDC20:p-APC/C:PTTG1
Compartment: cytosol
Where:
  CDC20:p-APC/C = complex of phosphorylated anaphase promoting complex (APC/C), CDC20
  phosphorylated anaphase promoting complex (APC/C) = complex of CDC26, ANAPC2, UBE2C, Anapc10, ANAPC5, Anapc11, UBE2E1, CDC23, ANAPC4, UBE2S, CDC16, ANAPC7, Ube2d1, Anapc16, CDC27, ANAPC1, Anapc15
  CDC20:p-APC/C:PTTG1 = complex of CDC20:p-APC/C, PTTG1
References, PMID: 12070128
Follows, from another pathway: Activation of APC/C:Cdc20 by dissociation of Cdc20:phospho-APC/C from Cdc20:phospho-APC/C:Mad2:Bub3:BubR1 (in APC/C:Cdc20 mediated degradation of mitotic proteins)
Next: step 2

2. Ubiquitination of Securin by phospho-APC/C:Cdc20 complex
Equation: 3 ubiquitin + CDC20:p-APC/C:PTTG1 → CDC20:pAPC/C:K11polyUb-PTTG1
Compartment: cytosol
Catalysed by: CDC20:p-APC/C:PTTG1, ubiquitin-protein transferase activity (active unit: phosphorylated anaphase promoting complex (APC/C)) (EC 6.3.2.19)
Where:
  ubiquitin = any of Ubiquitin (Uba52), Ubiquitin (Ubb 1), Ubiquitin (Pps27a) (Rps27a), Rps27a(77-152), Ubiquitin (Ubc 1), Ubiquitin (Ubc 2), Ubiquitin (Ubc 3), Ubiquitin related 1 (Ubc r1), Ubiquitin (Ubc 4), Ubiquitin (Ubc 5), Ubiquitin (Ubc 6), Ubiquitin (Ubc 7), Ubiquitin (Ubc 8)
  CDC20:pAPC/C:K11polyUb-PTTG1 = complex of CDC20:p-APC/C, K11polyUb-PTTG1
  K11polyUb-PTTG1: with ubiquitinylated lysine
References, PMID: 12070128, 18485873
Next: step 3

3. Degradation of multiubiquitinated Securin
Equation: CDC20:pAPC/C:K11polyUb-PTTG1 → CDC20:p-APC/C + 4 ubiquitin
Compartment: cytosol
Catalysed by: 26S proteasome, endopeptidase activity
Where:
  26S proteasome = complex of 19S regulatory particle, 20S core particle
  19S regulatory particle = complex of 19S RP base, 19S RP lid
  19S RP base = complex of Adrm1, PSMC2:PSMC1:PSMD2, Psmd1, Psmc4:Psmc5, PSMC3:PSMC6
  PSMC2:PSMC1:PSMD2 = complex of Psmd2, PSMC2:PSMC1
  PSMC2:PSMC1 = complex of Psmc1, PSMC2
  Psmc4:Psmc5 = complex of Psmc4, Psmc5
  PSMC3:PSMC6 = complex of PSMC3, Psmc6
  19S RP lid = complex of PSMD8, 19S RP lid particle 2
  19S RP lid particle 2 = complex of 19S RP Lid Module 1, 19S RP lid particle 3
  19S RP Lid Module 1 = complex of PSMD7:PSMD12:PSMD13:PSMD14, Psmd11
  PSMD7:PSMD12:PSMD13:PSMD14 = complex of Psmd14, Psmd12, Psmd13, PSMD7
  19S RP lid particle 3 = complex of PSMD3, Ghost homologue of SEM1, Psmd6
  20S core particle = complex of 2 20S CP outer ring, 2 20S CP inner ring
  20S CP outer ring = complex of Psma3, Psma2, Psma1, Psma6, Psma4, Psma5, PSMA7
  20S CP inner ring = complex of PSMB1, Psmb4, PSMB5, Psmb7, PSMB6, Psmb2, Psmb3
References, PMID: 12070128
Next: step 4
Leads on, in another pathway, to: Dissociation of Cdc20 from APC/C complex (in Conversion from APC/C:Cdc20 to APC/C:Cdh1 in late anaphase)

4. Autocleavage of Separin
Equation: ESPL1 → ESPL1 Autocleaved
Compartment: cytosol
Catalysed by: ESPL1, cysteine-type peptidase activity (EC 3.4)
Where:
  ESPL1 Autocleaved = complex of ESPL1(1-1506), ESPL1(1536-2120), ESPL1(1507-1535)
References, PMID: 12194817
Next: step 5

5. ESPL1 (Separase) cleaves centromeric cohesin
Equation: p-RAD21-Ac-Cohesin:PDS5:p-CDCA5:WAPAL:Sister Centromeres:Kinetochores:Microtubules → Cleaved Cohesin:PDS5:p-CDCA5:WAPAL:Sister Centromeres:Kinetochores:Microtubules
Compartment: chromosome, centromeric region
Catalysed by: ESPL1 Autocleaved [cytosol], cysteine-type peptidase activity (EC 3.4)
Where:
  p-RAD21-Ac-Cohesin:PDS5:p-CDCA5:WAPAL:Sister Centromeres:Kinetochores:Microtubules = complex of 2 Sister Centromere, 2 Microtubule-bound kinetochore, Wapl, phospho-Cdca5, PDS5, p-RAD21-Ac-Cohesin
  Microtubule-bound kinetochore = complex of Kinetochore, 15 Microtubule
  Kinetochore = complex of SPDL1, MAD1L1, NDEL1, Ppp1cc, CCAN network, Chromosome passenger complex, CKAP5, KIF2C, PLK1, RCC2, KMN network, CLASP2, AHCTF1, Sgo2a, CENPF, Sgo1, CLASP1, CENPE, Rangap1, KIF18A, CLIP1, ERCC6L, CENPA, NDE1, SKA1, KIF2B, CDC20, PP2A, Pafah1b1, B9D2, BUB1, MAPRE1, NUDC, RPS27, SKA2, RANBP2, Mitotic checkpoint complex, INCENP, KIF2A, TAOK1, RZZ complex, XPO1, Nup107-160 complex, Dynein complex
  CCAN network = complex of CENPN, CENPT, CENP-(H,I, K) complex, CENP-O complex, CENPC1, CENPL, CENPM, Cenps
  CENP-(H,I, K) complex = complex of CENPH, CENPI, CENPK
  CENP-O complex = complex of CENPP, CENPQ, Cenpu, Itgb3bp, CENPO
  Chromosome passenger complex = complex of Ghost homologue of BIRC5, AURKB, INCENP, CDCA8
  KMN network = complex of KNL1:ZWINT, NDC80 complex, Mis12 complex
  KNL1:ZWINT = complex of Ghost homologue of KNL1, ZWINT
  NDC80 complex = complex of NDC80, NUF2, SPC24, SPC25
  Mis12 complex = complex of NSL1, PMF1, DSN1, MIS12
  PP2A = complex of PP2A regulatory subunit B56, PP2A-subunit A, PP2A-catalytic subunit C
  PP2A regulatory subunit B56 = any of Ppp2r5a, Ppp2r5b, Ppp2r5d, Ppp2r5c, Ppp2r5e
  PP2A-subunit A = any of PP2A A subunit (Ppp2r1a), Ppp2r1b
  PP2A-catalytic subunit C = any of PPP2CA, PPP2CB
  Mitotic checkpoint complex = complex of MAD2L1, CDC20, BUB1B, BUB3
  RZZ complex = complex of ZW10, ZWILCH, KNTC1
  Nup107-160 complex = complex of NUP37, NUP43, NUP107, NUP85, NUP133, SEC13, NUP98-5, SEH1L-1, NUP160
  Dynein complex = complex of DHC dimer, 2 DLCs, 2 DICs, 2 DLIs
  DHC dimer = complex of 2 Dync1h1
  DLCs = any of DYNLL1, DYNLL2
  DICs = any of Dync1i1, Dync1i2
  DLIs = any of Dync1li2, Dync1li1
  Microtubule = complex of 13 Microtubule protofilament
  phospho-Cdca5: with O-phospho-L-threonine at 159, O-phospho-L-serine at 21, O-phospho-L-serine at 75
  PDS5 = any of PDS5A, PDS5B
  p-RAD21-Ac-Cohesin = complex of SMC1A, phospho-Rad21(1-631), STAG1, STAG2, 2xAcK-SMC3 (Smc3)
  phospho-Rad21(1-631): with O-phospho-L-serine at 454
  2xAcK-SMC3 (Smc3): with N6-acetyl-L-lysine at 105, N6-acetyl-L-lysine at 106
  Cleaved Cohesin:PDS5:p-CDCA5:WAPAL:Sister Centromeres:Kinetochores:Microtubules = complex of 2 Sister Centromere, 2 Kinetochore, Wapl, phospho-Cdca5, Cleaved Cohesin, 30 Microtubule, PDS5
  Cleaved Cohesin = complex of SMC1A, RAD21(173-450), STAG1, RAD21(1-172), STAG2, phospho-Rad21(451-631), 2xAcK-SMC3 (Smc3)
  phospho-Rad21(451-631): with O-phospho-L-serine at 454
References, PMID: 11509732, 22885700, 15737063
Next: step 6

6. Separation of sister chromatids
Equation: Cleaved Cohesin:PDS5:p-CDCA5:WAPAL:Sister Centromeres:Kinetochores:Microtubules [chromosome, centromeric region] → Cleaved Cohesin:PDS5:WAPAL [cytosol] + phospho-Cdca5 [cytosol] + 2 Sister Centromere:Kinetochore:Microtubules [cytosol]
Where:
  Cleaved Cohesin:PDS5:WAPAL = complex of PDS5, Cleaved Cohesin, Wapl
  Sister Centromere:Kinetochore:Microtubules = complex of Sister Centromere, Kinetochore, 15 Microtubule
References, PMID: 12194817, 11509732, 11081627
Next: step 7

7. Deacetylation of cleaved cohesin
Equation: Cleaved Cohesin:PDS5:WAPAL + 2 CoA-SH + RAD21 → RAD21(1-172) + phospho-Rad21(451-631) + 2 Ac-CoA + PDS5 + RAD21(173-450) + Cohesin Complex + Wapl
Compartment: cytosol
Catalysed by: HDAC8, histone deacetylase activity (EC 3.5.1.98)
Where:
  CoA-SH = coenzyme A(4-)
  Ac-CoA = acetyl-CoA(4-)
  Cohesin Complex = complex of STAG1, SMC3, STAG2, SMC1A, RAD21
  HDAC8 = any of HDAC8-1 (Hdac8)
References, PMID: 22885700

8. Securin sequesters Separase
Equation: ESPL1 + PTTG1 → PTTG1:ESPL1
Compartment: cytosol
Where:
  PTTG1:ESPL1 = complex of ESPL1, PTTG1
References, PMID: 10411507, 12194817, 11371342, 9892021, 11081627

Members (156): Adrm1, Ahctf1, Anapc1, Anapc10, Anapc11, Anapc15, Anapc16, Anapc2, Anapc4, Anapc5, Anapc7, Aurkb, B9d2, Bub1, Bub1b, Bub3, Cdc16, Cdc20, Cdc23, Cdc26, Cdc27, Cdca5, Cdca8, Cenpa, Cenpc1, Cenpe, Cenpf, Cenph, Cenpi, Cenpk, Cenpl, Cenpm, Cenpn, Cenpo, Cenpp, Cenpq, Cenps, Cenpt, Cenpu, Ckap5, Clasp1, Clasp2, Clip1, Dsn1, Dync1h1, Dync1i1, Dync1i2, Dync1li1, Dync1li2, Dynll1, Dynll2, Ercc6l, Espl1, Hdac8, Incenp, Itgb3bp, Kif18a, Kif2a, Kif2b, Kif2c, Kntc1, Mad1l1, Mad2l1, Mapre1, Mis12, Ndc80, Nde1, Ndel1, Nsl1, Nudc, Nuf2, Nup107, Nup133, Nup160, Nup37, Nup43, Nup85, Nup98, Pafah1b1, Pds5a, Pds5b, Plk1, Pmf1, Ppp1cc, Ppp2ca, Ppp2cb, Ppp2r1a, Ppp2r1b, Ppp2r5a, Ppp2r5b, Ppp2r5c, Ppp2r5d, Ppp2r5e, Psma1, Psma2, Psma3, Psma4, Psma5, Psma6, Psma7, Psmb1, Psmb2, Psmb3, Psmb4, Psmb5, Psmb6, Psmb7, Psmc1, Psmc2, Psmc3, Psmc4, Psmc5, Psmc6, Psmd1, Psmd11, Psmd12, Psmd13, Psmd14, Psmd2, Psmd3, Psmd6, Psmd7, Psmd8, Pttg1, Rad21, Ranbp2, Rangap1, Rcc2, Rps27, Rps27a, Sec13, Seh1l, Sgo1, Sgo2a, Ska1, Ska2, Smc1a, Smc3, Spc24, Spc25, Spdl1, Stag1, Stag2, Taok1, Uba52, Ubb, Ubc, Ube2c, Ube2d1, Ube2e1, Ube2s, Wapl, Xpo1, Zw10, Zwilch, Zwint